Organism: Musa acuminata
Source: MapMan bin assignment (PLAZA 5.0)

Component (4):
Ma05_g17460, Ma06_g11620, Ma09_g27710, Ma10_g19380

Component (4):
Ma08_g17800, Ma04_g25210, Ma01_g16620, Ma04_g30820

MapMan bin: Cytoskeleton organisation > plastid movement > WEB1-PMI2 actin filament reorganisation complex
Identifier: 20.5.7
Parent bin: Cytoskeleton organisation > plastid movement
Child terms with annotated genes: Cytoskeleton organisation > plastid movement > WEB1-PMI2 actin filament reorganisation complex > component WEB1 (4); Cytoskeleton organisation > plastid movement > WEB1-PMI2 actin filament reorganisation complex > component PMI2 (4)
